Organism: Mycolicibacterium neoaurum VKM Ac-1815D. Proteins placed by automatic annotation (unreviewed entries).

Member: enoyl-[acyl-carrier-protein] reductase (NADH) (EC 1.3.1.9). Genes: D174_13485 (V5XAR9)
  a 2,3-saturated acyl-CoA + NAD(+) = a (2E)-enoyl-CoA + NADH + H(+) [RHEA:18177]
  a 2,3-saturated acyl-[ACP] + NAD(+) = a (2E)-enoyl-[ACP] + NADH + H(+) [RHEA:10240]
Other members. Genes: D174_18305 (V5XEF5), D174_18310 (V5XEZ6)

Pathway: mycolic acid biosynthesis (lipid metabolism) in Mycolicibacterium neoaurum VKM Ac-1815D.
